A KEGG organism pathway
Organism: Cutibacterium avidum (Prokaryotes > Bacteria > Actinomycetota > Cutibacterium)
The steps and any description are KEGG's general ones. This genome's genes are matched to them by orthology.

## Reaction sequence 1
(1) Pyruvate + Thiamin diphosphate => 2-(alpha-Hydroxyethyl)thiamine diphosphate. Pyruvate + Thiamin diphosphate <=> 2-(alpha-Hydroxyethyl)thiamine diphosphate + CO2 (R00014, EC 1.2.4.1). Catalysed by pyruvate dehydrogenase E1 component: aceE (PALO_06100).
(2) 2-(alpha-Hydroxyethyl)thiamine diphosphate + Enzyme N6-(lipoyl)lysine <=> [Dihydrolipoyllysine-residue acetyltransferase] S-acetyldihydrolipoyllysine + Thiamin diphosphate (R03270, EC 1.2.4.1). Catalysed by pyruvate dehydrogenase E1 component: aceE.
(3) [Dihydrolipoyllysine-residue acetyltransferase] S-acetyldihydrolipoyllysine <=> Acetyl-CoA + Enzyme N6-(dihydrolipoyl)lysine. Acetyl-CoA + Enzyme N6-(dihydrolipoyl)lysine <=> CoA + [Dihydrolipoyllysine-residue acetyltransferase] S-acetyldihydrolipoyllysine (R02569, EC 2.3.1.12). Catalysed by pyruvate dehydrogenase E2 component (dihydrolipoyllysine-residue acetyltransferase): PALO_07345.
  Alternative to steps 1-3: Pyruvate => Acetyl-CoA. Pyruvate + CoA + NAD+ <=> Acetyl-CoA + CO2 + NADH + H+ (R00209, EC 1.2.1.104). Catalysed by pyruvate dehydrogenase E1 component: aceE; dihydrolipoyl dehydrogenase: PALO_04850; pyruvate dehydrogenase E2 component (dihydrolipoyllysine-residue acetyltransferase): PALO_07345. Alternatively: 2 Reduced ferredoxin + Acetyl-CoA + CO2 + 2 H+ <=> 2 Oxidized ferredoxin + Pyruvate + CoA (R01196, EC 1.2.7.1, 1.2.7.11). Catalysed by 2-oxoglutarate/2-oxoacid ferredoxin oxidoreductase subunit alpha: PALO_01470; 2-oxoglutarate/2-oxoacid ferredoxin oxidoreductase subunit beta: PALO_01465; pyruvate-ferredoxin/flavodoxin oxidoreductase: PALO_09835. Alternatively: Pyruvate + CoA + Oxidized flavodoxin <=> Acetyl-CoA + CO2 + Reduced flavodoxin (R10866, EC 1.2.8.1). Catalysed by pyruvate-ferredoxin/flavodoxin oxidoreductase: PALO_09835.
(4) Enzyme N6-(dihydrolipoyl)lysine <=> Enzyme N6-(lipoyl)lysine. Enzyme N6-(dihydrolipoyl)lysine + NAD+ <=> Enzyme N6-(lipoyl)lysine + NADH + H+ (R07618, EC 1.8.1.4). Catalysed by dihydrolipoyl dehydrogenase: PALO_04850.

## Further reactions
  Pyruvate <=> Phosphoenolpyruvate. ATP + Pyruvate + Orthophosphate <=> AMP + Phosphoenolpyruvate + Diphosphate (R00206, EC 2.7.9.1). Catalysed by pyruvate, orthophosphate dikinase: PALO_00745.
  Oxaloacetate <=> (S)-Malate. (S)-Malate + NAD+ <=> Oxaloacetate + NADH + H+ (R00342, EC 1.1.1.37). Catalysed by malate dehydrogenase: PALO_02260.
  Phosphoenolpyruvate => Pyruvate. ATP + Pyruvate <=> ADP + Phosphoenolpyruvate (R00200, EC 2.7.1.40). Catalysed by pyruvate kinase: PALO_06975.
  Acetate <=> Acetyl adenylate. ATP + Acetate <=> Diphosphate + Acetyl adenylate (R00316, EC 6.2.1.1). Catalysed by acetyl-CoA synthetase: PALO_06515.
  Acetyl adenylate <=> Acetyl-CoA. Acetyl adenylate + CoA <=> AMP + Acetyl-CoA (R00236, EC 6.2.1.1). Catalysed by acetyl-CoA synthetase: PALO_06515.
  (S)-Malate <=> Pyruvate. (S)-Malate + NAD+ <=> Pyruvate + CO2 + NADH + H+ (R00214, EC 1.1.1.38). Catalysed by malate dehydrogenase (oxaloacetate-decarboxylating): PALO_09000, PALO_06615.
  Pyruvate => Acetate. Pyruvate + Ubiquinone + H2O <=> Acetate + Ubiquinol + CO2 (R03145, EC 1.2.5.1). Catalysed by pyruvate dehydrogenase (quinone): PALO_03585.
  Acetate <=> Acetyl-CoA. Succinyl-CoA + Acetate <=> Acetyl-CoA + Succinate (R10343, EC 2.8.3.18). Catalysed by succinyl-CoA:acetate CoA-transferase: PALO_00720.
  Acetyl-CoA => Malonyl-CoA. ATP + Acetyl-CoA + HCO3- <=> ADP + Orthophosphate + Malonyl-CoA (R00742, EC 6.4.1.2). Catalysed by acetyl-CoA/propionyl-CoA/long-chain acyl-CoA carboxylase, biotin carboxylase, biotin carboxyl carrier protein: PALO_02370.
  Acetyl-CoA => alpha-Isopropylmalate. alpha-Isopropylmalate + CoA <=> Acetyl-CoA + 3-Methyl-2-oxobutanoic acid + H2O (R01213, EC 2.3.3.13). Catalysed by 2-isopropylmalate synthase: PALO_06365.
  (R)-Lactate => Pyruvate. (R)-Lactate + Acceptor <=> Pyruvate + Reduced acceptor (R00297, EC 1.1.99.6). Catalysed by D-lactate dehydrogenase: PALO_06935.
  Phosphoenolpyruvate => Pyruvate. Nucleoside triphosphate + Pyruvate <=> NDP + Phosphoenolpyruvate (R02320, EC 2.7.1.40). Catalysed by pyruvate kinase: PALO_06975.
  Oxaloacetate <=> Phosphoenolpyruvate. Diphosphate + Oxaloacetate <=> Orthophosphate + Phosphoenolpyruvate + CO2 (R00346, EC 4.1.1.38). Catalysed by phosphoenolpyruvate carboxykinase (diphosphate): PALO_10610.
  (S)-Malate <=> Fumarate. (S)-Malate <=> Fumarate + H2O (R01082, EC 4.2.1.2). Catalysed by fumarate hydratase, class II: fumC (PALO_10845).
  (S)-Lactate <=> Pyruvate. (S)-Lactate + NAD+ <=> Pyruvate + NADH + H+ (R00703, EC 1.1.1.27). Catalysed by L-lactate dehydrogenase: PALO_06620, PALO_01220, PALO_01225.
  Ethanol <=> Acetaldehyde. Ethanol + NADP+ <=> Acetaldehyde + NADPH + H+ (R00746, EC 1.1.1.2). Catalysed by alcohol dehydrogenase (NADP+): PALO_05640.
  (R)-S-Lactoylglutathione => (R)-Lactate. (R)-S-Lactoylglutathione + H2O <=> Glutathione + (R)-Lactate (R01736, EC 3.1.2.6). Catalysed by hydroxyacylglutathione hydrolase: PALO_05130.

Name of this pathway: Pyruvate metabolism - Cutibacterium avidum
KEGG pathway pra00620
Class: Metabolism > Carbohydrate metabolism

## Modules complete in this genome
  Pyruvate oxidation, pyruvate => acetyl-CoA (M00307)
